Glutathione biosynthesis in Qipengyuania vulgaris

Class: Sulfur metabolism. Proteins placed by automatic annotation (unreviewed entries).

Sub-pathway: glutathione from L-cysteine and L-glutamate
Step 2 of 2: glutathione synthase (EC 6.3.2.3). Genes: gshB (GRI69_09310, A0A844XSS6)
  gamma-L-glutamyl-L-cysteine + glycine + ATP = glutathione + ADP + phosphate + H(+) [RHEA:13557]
